Fatty acid beta-oxidation in Ruegeria meonggei

Class: Lipid metabolism. Proteins placed by automatic annotation (unreviewed entries).

Member: 3-hydroxyacyl-CoA dehydrogenase (EC 1.1.1.35). Genes: fadJ (RUM8411_00525, A0A1X6YBQ5), fadB (RUM8411_00967, A0A1X6YLU8)
  a (3S)-3-hydroxyacyl-CoA + NAD(+) = a 3-oxoacyl-CoA + NADH + H(+) [RHEA:22432]
Other members. Genes: echA8_4 (RUM8411_04113, A0A1X7ADW6)
